Organism: Manihot esculenta
Source: MapMan bin assignment (MapMan store resource 540)

Genes assigned to this bin (6):
LOC110604643, LOC110605495, LOC110616461, LOC110618033, LOC110618034, LOC110618432

MapMan bin: Redox homeostasis > ascorbate-based redox regulation > cyt-b561 electron shuttle hemoprotein (CYBASC)
Identifier: 10.5.7
Parent bin: Redox homeostasis > ascorbate-based redox regulation
